L-homocysteine biosynthesis in Anaerospora hongkongensis

Class: Amino-acid biosynthesis. Proteins placed by automatic annotation (unreviewed entries).

Sub-pathway: L-homocysteine from S-adenosyl-L-homocysteine
Step 1 of 1: adenosylhomocysteinase (EC 3.13.2.1). Genes: ahcY (EV210_110190, A0A4R1PWL7)
  S-adenosyl-L-homocysteine + H2O = L-homocysteine + adenosine [RHEA:21708]
